Glycerolipid metabolism - Amycolatopsis methanolica
KEGG pathway amq00561
Organism: Amycolatopsis methanolica (Prokaryotes > Bacteria > Actinomycetota > Amycolatopsis)
Genes are placed on KEGG's reference pathway by orthology. The organism may not use every step.
Class: Metabolism > Lipid metabolism

Reactions:
- 1-Acyl-sn-glycerol 3-phosphate => Phosphatidate. Phosphatidate + CoA <=> 1-Acyl-sn-glycerol 3-phosphate + Acyl-CoA (R02241, EC 2.3.1.51). Catalysed by 1-acyl-sn-glycerol-3-phosphate acyltransferase: plsC (AMETH_0944), plsC (AMETH_2712), plsC (AMETH_4900).
- 1,2-Diacyl-sn-glycerol => Triacylglycerol. Triacylglycerol + CoA <=> 1,2-Diacyl-sn-glycerol + Acyl-CoA (R02251, EC 2.3.1.20). Catalysed by wax synthase / diacylglycerol O-acyltransferase: AMETH_3059, AMETH_4852, AMETH_5053, AMETH_5701, AMETH_5787.
- sn-Glycerol 3-phosphate => Glycerol. sn-Glycerol 3-phosphate + H2O <=> Glycerol + Orthophosphate (R00841, EC 3.1.3.21). Catalysed by glycerol-1-phosphatase: AMETH_2688.
- Glycerol => sn-Glycerol 3-phosphate. ATP + Glycerol <=> ADP + sn-Glycerol 3-phosphate (R00847, EC 2.7.1.30). Catalysed by glycerol kinase: glpK (AMETH_0861), glpK (AMETH_3735), glpK (AMETH_3738), glpK (AMETH_4659).
- 1,2-Diacyl-sn-glycerol => Phosphatidate. ATP + 1,2-Diacyl-sn-glycerol <=> ADP + Phosphatidate (R02240, EC 2.7.1.107). Catalysed by diacylglycerol kinase (ATP): AMETH_3526.
- Glycerone => Glycerone phosphate. Phosphoenolpyruvate + Glycerone <=> Pyruvate + Glycerone phosphate (R01012, EC 2.7.1.121). Catalysed by phosphoenolpyruvate---glycerone phosphotransferase subunit DhaK: dhaK (AMETH_1387), dhaK (AMETH_4283); phosphoenolpyruvate---glycerone phosphotransferase subunit DhaL: dak2 (AMETH_1388), AMETH_4282; phosphoenolpyruvate---glycerone phosphotransferase subunit DhaM: dhaM (AMETH_1389).
- D-Glyceraldehyde <=> D-Glycerate. D-Glyceraldehyde + NAD+ + H2O <=> D-Glycerate + NADH + H+ (R01752, EC 1.2.1.3). Catalysed by aldehyde dehydrogenase (NAD+): AMETH_0838, AMETH_3175, AMETH_3196, betB (AMETH_3200), feaB (AMETH_3996), AMETH_4563, AMETH_4960.
- D-Glycerate => 2-Phospho-D-glycerate. D-Glycerate + ATP <=> 2-Phospho-D-glycerate + ADP (R08572, EC 2.7.1.165). Catalysed by glycerate 2-kinase: glxK (AMETH_4903).

Compounds on the reference map, across all species:
UDP-glucose; Acyl-CoA; sn-Glycerol 3-phosphate; D-Glucose 1-phosphate; Glycerone phosphate; Glycerol; Fatty acid; Acyl-[acyl-carrier protein]; Glycerone; 3-Phospho-D-glycerate; D-Glycerate; Phosphatidate; Triacylglycerol; D-Glyceraldehyde; 2-Phospho-D-glycerate; 1,2-Diacyl-sn-glycerol; 1-Acyl-sn-glycerol 3-phosphate; 3-Hydroxypropanal; 1-Acylglycerol; Acyl phosphate; Propane-1,3-diol; 1,2-Diacyl-3-beta-D-galactosyl-sn-glycerol; 3-D-Glucosyl-1,2-diacylglycerol; 2-Acyl-3-O-(beta-D-galactosyl)-sn-glycerol; 1,2-Diacyl-3-[3-(alpha-D-N-acetylneuraminyl)-beta-D-galactosyl]-sn-glycerol; 3-beta-D-Galactosyl-sn-glycerol; Digalactosyl-diacylglycerol; Acyl1-monogalactosyl-diacylglycerol; Diglucosyldiacylglycerol; Glycerophosphoglycoglycerolipid; Lipoteichoic acid; 1,2-Diacyl-3-alpha-D-glucosyl-sn-glycerol; alpha-Kojibiosyldiacylglycerol; UDP-6-sulfoquinovose; Sulfoquinovosyldiacylglycerol; Glycerophosphoglycoglycerolipid; Lipoteichoic acid; 1,2-Diacyl-3-O-[beta-D-galactosyl-(1->6)-beta-D-galactosyl]-sn-glycerol

Related pathways:
- Glycolysis / Gluconeogenesis; Fatty acid degradation; Glycerophospholipid metabolism
